Pathway: Valine, leucine and isoleucine degradation - Mycolicibacterium austroafricanum
KEGG pathway maus00280
Organism: Mycolicibacterium austroafricanum (Prokaryotes > Bacteria > Actinomycetota > Mycolicibacterium)
Genes are placed on KEGG's reference pathway by orthology. The organism may not use every step.
Only part of this genome's gene assignments is listed here.
Class: Metabolism > Amino acid metabolism

Propanoyl-CoA metabolism, propanoyl-CoA => succinyl-CoA (module M00741, partly present)
(1) Propanoyl-CoA => (S)-Methylmalonyl-CoA. Reaction R01859.
(2) (S)-Methylmalonyl-CoA <=> (R)-Methylmalonyl-CoA. (R)-Methylmalonyl-CoA <=> (S)-Methylmalonyl-CoA (R02765, EC 5.1.99.1). Catalysed by methylmalonyl-CoA/ethylmalonyl-CoA epimerase: mce (JN090_21025).
(3) (R)-Methylmalonyl-CoA <=> Succinyl-CoA (R00833, EC 5.4.99.2). Catalysed by methylmalonyl-CoA mutase: mutA (JN090_12930), scpA (JN090_12935).

Further reactions
  4-Methyl-2-oxopentanoate + Thiamin diphosphate => 3-Methyl-1-hydroxybutyl-ThPP. 4-Methyl-2-oxopentanoate + Thiamin diphosphate <=> 3-Methyl-1-hydroxybutyl-ThPP + CO2 (R07601, EC 1.2.4.4). Catalysed by 2-oxoisovalerate dehydrogenase E1 component subunit alpha: pdhA (JN090_19895).
  3-Methyl-1-hydroxybutyl-ThPP + Enzyme N6-(lipoyl)lysine <=> [Dihydrolipoyllysine-residue (2-methylpropanoyl)transferase] S-(3-methylbutanoyl)dihydrolipoyllysine + Thiamin diphosphate (R07602, EC 1.2.4.4). Catalysed by 2-oxoisovalerate dehydrogenase E1 component subunit alpha: pdhA.
  Enzyme N6-(dihydrolipoyl)lysine => Enzyme N6-(lipoyl)lysine. Enzyme N6-(dihydrolipoyl)lysine + NAD+ <=> Enzyme N6-(lipoyl)lysine + NADH + H+ (R07618, EC 1.8.1.4). Catalysed by dihydrolipoyl dehydrogenase: lpdA (JN090_02815).
  3-Methyl-2-oxobutanoic acid + Thiamin diphosphate => 2-Methyl-1-hydroxypropyl-ThPP. 3-Methyl-2-oxobutanoic acid + Thiamin diphosphate <=> 2-Methyl-1-hydroxypropyl-ThPP + CO2 (R07599, EC 1.2.4.4). Catalysed by 2-oxoisovalerate dehydrogenase E1 component subunit alpha: pdhA.
  2-Methyl-1-hydroxypropyl-ThPP + Enzyme N6-(lipoyl)lysine <=> [Dihydrolipoyllysine-residue (2-methylpropanoyl)transferase] S-(2-methylpropanoyl)dihydrolipoyllysine + Thiamin diphosphate (R07600, EC 1.2.4.4). Catalysed by 2-oxoisovalerate dehydrogenase E1 component subunit alpha: pdhA.
  (S)-3-Methyl-2-oxopentanoic acid + Thiamin diphosphate => 2-Methyl-1-hydroxybutyl-ThPP. (S)-3-Methyl-2-oxopentanoic acid + Thiamin diphosphate <=> 2-Methyl-1-hydroxybutyl-ThPP + CO2 (R07603, EC 1.2.4.4). Catalysed by 2-oxoisovalerate dehydrogenase E1 component subunit alpha: pdhA.
  Enzyme N6-(lipoyl)lysine + 2-Methyl-1-hydroxybutyl-ThPP => [Dihydrolipoyllysine-residue (2-methylpropanoyl)transferase] S-(2-methylbutanoyl)dihydrolipoyllysine + Thiamin diphosphate. 2-Methyl-1-hydroxybutyl-ThPP + Enzyme N6-(lipoyl)lysine <=> [Dihydrolipoyllysine-residue (2-methylpropanoyl)transferase] S-(2-methylbutanoyl)dihydrolipoyllysine + Thiamin diphosphate (R07604, EC 1.2.4.4). Catalysed by 2-oxoisovalerate dehydrogenase E1 component subunit alpha: pdhA.
  2-Methylbut-2-enoyl-CoA => (2S,3S)-3-Hydroxy-2-methylbutanoyl-CoA. (2S,3S)-3-Hydroxy-2-methylbutanoyl-CoA <=> 2-Methylbut-2-enoyl-CoA + H2O (R04204, EC 4.2.1.17). Catalysed by enoyl-CoA hydratase: JN090_22740.
  2-Methylacetoacetyl-CoA => Propanoyl-CoA + Acetyl-CoA. Propanoyl-CoA + Acetyl-CoA <=> CoA + 2-Methylacetoacetyl-CoA (R00927, EC 2.3.1.16). Catalysed by acetyl-CoA acyltransferase: JN090_20515, JN090_26375.
  Acetyl-CoA <=> Acetoacetyl-CoA. 2 Acetyl-CoA <=> CoA + Acetoacetyl-CoA (R00238, EC 2.3.1.16, 2.3.1.9). Catalysed by acetyl-CoA C-acetyltransferase: JN090_08865, JN090_18640; acetyl-CoA acyltransferase: JN090_20515, JN090_26375.
  2-Methylprop-2-enoyl-CoA => (S)-3-Hydroxyisobutyryl-CoA. 2-Methylprop-2-enoyl-CoA + H2O <=> (S)-3-Hydroxyisobutyryl-CoA (R04224, EC 4.2.1.17). Catalysed by enoyl-CoA hydratase: JN090_22740.
  (S)-3-Hydroxyisobutyrate <=> (S)-Methylmalonate semialdehyde. (S)-3-Hydroxyisobutyrate + NAD+ <=> (S)-Methylmalonate semialdehyde + NADH + H+ (R05066, EC 1.1.1.31). Catalysed by 3-hydroxyisobutyrate dehydrogenase: mmsB (JN090_05555).
  (S)-Methylmalonate semialdehyde => Methylmalonate. (S)-Methylmalonate semialdehyde + NAD+ + H2O <=> Methylmalonate + NADH + H+ (R03869, EC 1.2.1.3). Catalysed by aldehyde dehydrogenase (NAD+): JN090_00535, JN090_09010, JN090_10155, JN090_13600, JN090_18745, JN090_20260, JN090_24565, JN090_25620, JN090_26075.
  3-Methylcrotonyl-CoA <=> 3-Hydroxyisovaleryl-CoA. 3-Hydroxyisovaleryl-CoA <=> 3-Methylcrotonyl-CoA + H2O (R04137, EC 4.2.1.17). Catalysed by enoyl-CoA hydratase: JN090_22740.
  Acetoacetate => Acetoacetyl-CoA. ATP + Acetoacetate + CoA <=> AMP + Diphosphate + Acetoacetyl-CoA (R01357, EC 6.2.1.16). Catalysed by acetoacetyl-CoA synthetase: JN090_26540.
  L-3-Aminoisobutanoate <=> (S)-Methylmalonate semialdehyde. L-3-Aminoisobutanoate + 2-Oxoglutarate <=> (S)-Methylmalonate semialdehyde + L-Glutamate (R04188, EC 2.6.1.22). Catalysed by 4-aminobutyrate aminotransferase / (S)-3-amino-2-methylpropionate transaminase / 5-aminovalerate transaminase: gabT (JN090_08210), gabT (JN090_11965).
